UDP-alpha-D-xylose biosynthesis in Brachionus plicatilis

Class: Nucleotide-sugar biosynthesis. Proteins placed by automatic annotation (unreviewed entries).

Sub-pathway: UDP-alpha-D-xylose from UDP-alpha-D-glucuronate
Step 1 of 1: UDP-glucuronate decarboxylase (EC 4.1.1.35). Genes: BpHYR1_051099 (A0A3M7S2T8), BpHYR1_054324 (A0A3M7S4B9)
  UDP-alpha-D-glucuronate + H(+) = UDP-alpha-D-xylose + CO2 [RHEA:23916]
